UMP biosynthesis via de novo pathway in Lachancea thermotolerans CBS 6340

Class: Pyrimidine metabolism. Proteins placed by automatic annotation (unreviewed entries).

Sub-pathway: (S)-dihydroorotate from bicarbonate
Step 2 of 3: aspartate carbamoyltransferase (EC 2.1.3.2); carbamoyl-phosphate synthase (glutamine-hydrolyzing) (EC 6.3.5.5); carbamoyl-phosphate synthase (ammonia) (EC 6.3.4.16); glutaminase (EC 3.5.1.2). Genes: KLTH0F05874g (C5DKM3)
  carbamoyl phosphate + L-aspartate = N-carbamoyl-L-aspartate + phosphate + H(+) [RHEA:20013]
  hydrogencarbonate + L-glutamine + 2 ATP + H2O = carbamoyl phosphate + L-glutamate + 2 ADP + phosphate + 2 H(+) [RHEA:18633]
  hydrogencarbonate + NH4(+) + 2 ATP = carbamoyl phosphate + 2 ADP + phosphate + 2 H(+) [RHEA:18029]
  L-glutamine + H2O = L-glutamate + NH4(+) [RHEA:15889]

Sub-pathway: orotate from (S)-dihydroorotate (quinone route)
Step 1 of 1: dihydroorotate dehydrogenase (quinone) (EC 1.3.5.2). Genes: KLTH0A05104g (C5DBT0)
  (S)-dihydroorotate + a quinone = orotate + a quinol [RHEA:30187]

Sub-pathway: UMP from orotate
Step 2 of 2: orotidine-5'-phosphate decarboxylase (EC 4.1.1.23). Genes: KLTH0H14168g (C5E3J8)
  orotidine 5'-phosphate + H(+) = UMP + CO2 [RHEA:11596]

Not placed at a step:
Member: dihydroorotate oxidase (fumarate) (EC 1.3.98.1). Genes: KLTH0F00308g (C5DJY4)
  (S)-dihydroorotate + fumarate = orotate + succinate [RHEA:30059]
Other members. Genes: KLTH0C04158g (C5DDV7), KLTH0D15444g (C5DFI8)
